One subsystem of 114527.3 (emmamglass/ProbioticsAndWomensHealth), a genome-scale metabolic model of Mogibacterium diversum: 7 reactions and 14 genes.
The model file names no subsystems; reactions are grouped by the subsystem or pathway that their identifiers have in BiGG, VMH, KEGG or MetaCyc, so a group may be only a fragment of its pathway.
Identifiers like gbm:Gbem_1629 are KEGG genes, often of other species, which seem to stand in for this genome's matching genes.

- Selenate + ATP ⇌ Adenylylselenate + PPi in the cytosol. ATP:selenate adenylyltransferase (EC 2.7.7.4), encoded by gbm:Gbem_1629 or rpe:RPE_1761 or mcg:GL4_0888 or cfm:BJL90_12025 or brk:CWS35_01960 or pcay:FRD00_13355 or nde:NIDE0411.
- Selenocystathionine + H2O ⇌ Selenohomocysteine + NH3 + Pyruvate in the cytosol. Selenocystathionine L-homocysteine-lyase (deaminating) (EC 4.4.1.8), encoded by mut:GVT53_06720.
- 5-Methyltetrahydropteroyltri-L-glutamate + Selenohomocysteine ⇌ Selenomethionine + Tetrahydropteroyltri-L-glutamate in the cytosol. 5-methyltetrahydropteroyltri-L-glutamate:L-selenohomocysteine Se-methyltransferase (EC 2.1.1.13, 2.1.1.14), encoded by mdv:C5Q96_04860 or mdv:C5Q96_04865.
- Selenite + 3 NADPH + 4 H+ ⇌ 3 H2O + 3 NADP + Selenide in the cytosol. Hydrogen selenide:NADP+ oxidoreductase (EC 1.8.1.-, 1.8.1.9), encoded by mdv:C5Q96_00685 or git:C6V83_10585.
- Selenide + H2O + ATP ⇌ Phosphate + AMP + H+ + Selenophosphate in the cytosol. Selenide,Water Dikinase (EC 2.7.9.3), encoded by mdv:C5Q96_00655.
- Selenophosphate + L-Seryl-tRNA(Sec) ⇌ L-Selenocysteinyl-tRNA(Sec) + Phosphate + 2 H+ in the cytosol. Selenocysteine synthase (EC 2.9.1.1), encoded by mdv:C5Q96_00665.
- Methylselenic acid + 2 NADPH + 3 H+ ⇌ Methaneselenol + 2 H2O + 2 NADP in the cytosol. methaneselenol:NADP+ oxidoreductase (EC 1.8.1.9), encoded by mdv:C5Q96_00685 or git:C6V83_10585.

Subsystem: Selenocompound metabolism